Organism: Caballeronia ptereochthonis. Proteins placed by automatic annotation (unreviewed entries).

Sub-pathway: L-cysteine from L-serine
Step 1 of 2: serine O-acetyltransferase (EC 2.3.1.30). Genes: AWB83_00162 (A0A157Z5H2), AWB83_06460 (A0A158E4B1)
  L-serine + acetyl-CoA = O-acetyl-L-serine + CoA [RHEA:24560]
Step 2 of 2: cysteine synthase (EC 2.5.1.47). Genes: AWB83_06037 (A0A158DX46)
  O-acetyl-L-serine + hydrogen sulfide = L-cysteine + acetate [RHEA:14829]

Pathway: L-cysteine biosynthesis (amino-acid biosynthesis) in Caballeronia ptereochthonis.
